L-homocysteine biosynthesis in Galdieria sulphuraria

Class: Amino-acid biosynthesis. Proteins placed by automatic annotation (unreviewed entries).

Sub-pathway: L-homocysteine from S-adenosyl-L-homocysteine
Step 1 of 1: adenosylhomocysteinase (EC 3.13.2.1). Genes: Gasu_07910 (M2W853)
  S-adenosyl-L-homocysteine + H2O = L-homocysteine + adenosine [RHEA:21708]
